Coenzyme metabolism > biotin biosynthesis > biotin:protein ligase
Arabidopsis thaliana, MapMan bin assignment (MapMan store resource 532)

Identifier: 7.6.4
Parent bin: Coenzyme metabolism > biotin biosynthesis

Genes assigned to this bin (2):
- HCS2 (holocarboxylase synthetase 2)
- HCS1 (holocarboxylase synthase 1)
